4-aminobutanoate degradation in Strongylocentrotus purpuratus

Class: Amino-acid degradation. Proteins placed by automatic annotation (unreviewed entries).

Member: succinate-semialdehyde dehydrogenase (NAD(+)) (EC 1.2.1.24); succinate-semialdehyde dehydrogenase [NAD(P)(+)] (EC 1.2.1.16). Genes: LOC115919140 (A0A7M7MWZ5), LOC584281 (A0A7M7PRG9)
  succinate semialdehyde + NAD(+) + H2O = succinate + NADH + 2 H(+) [RHEA:13217]
